XMP biosynthesis via de novo pathway in Saccharomonospora cyanea NA-134

Class: Purine metabolism. Proteins placed by automatic annotation (unreviewed entries).

Sub-pathway: XMP from IMP
Step 1 of 1: IMP dehydrogenase (EC 1.1.1.205). Genes: guaB (SaccyDRAFT_0568, H5XH25)
  IMP + NAD(+) + H2O = XMP + NADH + H(+) [RHEA:11708]
